Organism: Nocardia mangyaensis. Proteins placed by automatic annotation (unreviewed entries).

Sub-pathway: carbamoyl phosphate from L-arginine
Step 1 of 2: arginine deiminase (EC 3.5.3.6). Genes: arcA (BOX37_27145, A0A1J0VY60)
  L-arginine + H2O = L-citrulline + NH4(+) [RHEA:19597]

Pathway: L-arginine degradation via ADI pathway (amino-acid degradation) in Nocardia mangyaensis.
